Pathway: Arginine and proline metabolism - Flavobacterium covae
KEGG pathway fcv00330
Organism: Flavobacterium covae (Prokaryotes > Bacteria > Bacteroidota > Flavobacterium)
Projected from a reference pathway through KEGG orthologs, so not all of it need apply to this organism.
Class: Metabolism > Amino acid metabolism

## Proline metabolism (module M00972, complete in this genome)
1) L-Ornithine <=> L-Glutamate 5-semialdehyde. L-Ornithine + 2-Oxoglutarate <=> L-Glutamate 5-semialdehyde + L-Glutamate (R00667, EC 2.6.1.13). Catalysed by ornithine--oxo-acid transaminase: rocD (AWN65_03315).
2) L-Glutamate 5-semialdehyde <=> (S)-1-Pyrroline-5-carboxylate. L-Glutamate 5-semialdehyde <=> (S)-1-Pyrroline-5-carboxylate + H2O (R03314). Non-enzymatic.
3) (S)-1-Pyrroline-5-carboxylate <=> L-Proline. L-Proline + NAD+ <=> (S)-1-Pyrroline-5-carboxylate + NADH + H+ (R01248, EC 1.5.1.2). Catalysed by pyrroline-5-carboxylate reductase: AWN65_06465. Alternatively: L-Proline + NADP+ <=> (S)-1-Pyrroline-5-carboxylate + NADPH + H+ (R01251, EC 1.5.1.2). Catalysed by pyrroline-5-carboxylate reductase: AWN65_06465.
4) L-Proline => (S)-1-Pyrroline-5-carboxylate. L-Proline + Quinone <=> (S)-1-Pyrroline-5-carboxylate + Hydroquinone (R01253, EC 1.5.5.2). Catalysed by proline dehydrogenase: AWN65_07305.

## Polyamine biosynthesis, arginine => agmatine => putrescine => spermidine (module M00133, partly present)
1) L-Arginine => Agmatine. L-Arginine <=> Agmatine + CO2 (R00566, EC 4.1.1.19). Catalysed by arginine decarboxylase: AWN65_07315.
2) Agmatine => Putrescine. Agmatine + H2O <=> Putrescine + Urea (R01157, EC 3.5.3.11). Catalysed by agmatinase: AWN65_02315.
3) New starting compound: S-Adenosyl-L-methionine => S-Adenosylmethioninamine. Reaction R00178. No gene is listed for this step.
4) S-Adenosylmethioninamine + Putrescine => Spermidine. Reaction R01920. No gene is listed for this step.

## Further reactions
* N4-Acetylaminobutanal => 4-Acetamidobutanoate. N4-Acetylaminobutanal + NAD+ + H2O <=> 4-Acetamidobutanoate + NADH + H+ (R05050, EC 1.2.1.3). Catalysed by aldehyde dehydrogenase (NAD+): AWN65_06195.
* L-Glutamate 5-semialdehyde => L-Glutamate. L-Glutamate 5-semialdehyde + NADP+ + H2O <=> L-Glutamate + NADPH + H+ (R13148, EC 1.2.1.88). Catalysed by 1-pyrroline-5-carboxylate dehydrogenase: AWN65_01770.
* L-Arginine => L-Ornithine. L-Arginine + H2O <=> L-Ornithine + Urea (R00551, EC 3.5.3.1). Catalysed by arginase: AWN65_10555.
* 4-Aminobutyraldehyde => 4-Aminobutanoate. 4-Aminobutyraldehyde + NADP+ + H2O <=> 4-Aminobutanoate + NADPH + H+ (R01986, EC 1.2.1.3). Catalysed by aldehyde dehydrogenase (NAD+): AWN65_06195.
* 4-Aminobutyraldehyde => 4-Aminobutanoate. 4-Aminobutyraldehyde + NAD+ + H2O <=> 4-Aminobutanoate + NADH + H+ (R02549, EC 1.2.1.3). Catalysed by aldehyde dehydrogenase (NAD+): AWN65_06195.
* Putrescine => N-Acetylputrescine. Acetyl-CoA + Putrescine <=> CoA + N-Acetylputrescine (R01154, EC 2.3.1.57). Catalysed by diamine N-acetyltransferase: AWN65_09030.
* L-Glutamate 5-semialdehyde => L-Glutamate. L-Glutamate 5-semialdehyde + NAD+ + H2O <=> L-Glutamate + NADH + H+ (R00245, EC 1.2.1.88). Catalysed by 1-pyrroline-5-carboxylate dehydrogenase: AWN65_01770.
* (S)-1-Pyrroline-5-carboxylate => L-Glutamate. (S)-1-Pyrroline-5-carboxylate + NAD+ + 2 H2O <=> L-Glutamate + NADH + H+ (R00707, EC 1.2.1.88). Catalysed by 1-pyrroline-5-carboxylate dehydrogenase: AWN65_01770.
* L-1-Pyrroline-3-hydroxy-5-carboxylate => Hydroxyproline. Hydroxyproline + NAD+ <=> L-1-Pyrroline-3-hydroxy-5-carboxylate + NADH + H+ (R03291, EC 1.5.1.2). Catalysed by pyrroline-5-carboxylate reductase: AWN65_06465.
* L-1-Pyrroline-3-hydroxy-5-carboxylate => Hydroxyproline. Hydroxyproline + NADP+ <=> L-1-Pyrroline-3-hydroxy-5-carboxylate + NADPH + H+ (R03293, EC 1.5.1.2). Catalysed by pyrroline-5-carboxylate reductase: AWN65_06465.
* L-4-Hydroxyglutamate semialdehyde => L-erythro-4-Hydroxyglutamate. L-erythro-4-Hydroxyglutamate + NADH + H+ <=> L-4-Hydroxyglutamate semialdehyde + NAD+ + H2O (R05051, EC 1.2.1.88). Catalysed by 1-pyrroline-5-carboxylate dehydrogenase: AWN65_01770.
* L-erythro-4-Hydroxyglutamate => (4R)-4-Hydroxy-2-oxoglutarate. L-erythro-4-Hydroxyglutamate + 2-Oxoglutarate <=> (4R)-4-Hydroxy-2-oxoglutarate + L-Glutamate (R05052, EC 2.6.1.1). Catalysed by aspartate aminotransferase: AWN65_01785, AWN65_06075.
* L-1-Pyrroline-3-hydroxy-5-carboxylate => L-erythro-4-Hydroxyglutamate. L-1-Pyrroline-3-hydroxy-5-carboxylate + NAD+ + 2 H2O <=> L-erythro-4-Hydroxyglutamate + NADH + H+ (R04444, EC 1.2.1.88). Catalysed by 1-pyrroline-5-carboxylate dehydrogenase: AWN65_01770.
* L-1-Pyrroline-3-hydroxy-5-carboxylate => L-erythro-4-Hydroxyglutamate. L-1-Pyrroline-3-hydroxy-5-carboxylate + NADP+ + 2 H2O <=> L-erythro-4-Hydroxyglutamate + NADPH + H+ (R04445, EC 1.2.1.88). Catalysed by 1-pyrroline-5-carboxylate dehydrogenase: AWN65_01770.

## Modules complete in this genome
* Proline degradation, proline => glutamate (M00970)
* Proline metabolism (M00972)
